MapMan bin: Multi-process regulation > UPR (Unfolded Protein Response) signalling > IRE1-bZIP60 pathway > regulatory mediator (SVB)
Species: Vaccinium macrocarpon
Database: MapMan bin assignment (PLAZA 5.0)
Identifier: 27.11.1.3
Parent bin: Multi-process regulation > UPR (Unfolded Protein Response) signalling > IRE1-bZIP60 pathway

Genes assigned to this bin (4):
- vmacro11501
- vmacro11502
- vmacro07969
- vmacro19780
